# RNA biosynthesis > RNA polymerase II-dependent transcription > transcription elongation > ELONGATOR transcription elongation complex > component ELP3

Organism: Oryza sativa Japonica Group
Source: MapMan bin assignment (MapMan store resource 541)

Genes assigned to this bin (1):
- LOC4336205 (elongator complex protein 3-like)

Identifier: 15.3.5.2.3
Parent bin: RNA biosynthesis > RNA polymerase II-dependent transcription > transcription elongation > ELONGATOR transcription elongation complex
